Organism: Gordonia alkanivorans CGMCC 6845. Proteins placed by automatic annotation (unreviewed entries).

Member: purine-nucleoside phosphorylase (EC 2.4.2.1). Genes: V525_01500 (W9DM88)
  a purine 2'-deoxy-D-ribonucleoside + phosphate = a purine nucleobase + 2-deoxy-alpha-D-ribose 1-phosphate [RHEA:36431]

Pathway: purine nucleoside salvage (purine metabolism) in Gordonia alkanivorans CGMCC 6845.
